Organism: Lactiplantibacillus xiangfangensis. Proteins placed by automatic annotation (unreviewed entries).

Sub-pathway: malonyl-CoA from acetyl-CoA
Step 1 of 1: acetyl-CoA carboxytransferase (EC 2.1.3.15). Genes: IV64_GL000321 (A0A0R2M6J6), accD (IV64_GL000322, A0A0R2M711)
  N(6)-carboxybiotinyl-L-lysyl-[protein] + acetyl-CoA = N(6)-biotinyl-L-lysyl-[protein] + malonyl-CoA [RHEA:54728]

Pathway: malonyl-CoA biosynthesis (lipid metabolism) in Lactiplantibacillus xiangfangensis.
